Organism: Buttiauxella izardii. Proteins placed by automatic annotation (unreviewed entries).

Sub-pathway: glycine from L-threonine
Step 1 of 2: L-threonine 3-dehydrogenase (EC 1.1.1.103). Genes: tdh (D6029_08650, A0A3A5K065)
  L-threonine + NAD(+) = (2S)-2-amino-3-oxobutanoate + NADH + H(+) [RHEA:13161]
Step 2 of 2: glycine C-acetyltransferase (EC 2.3.1.29). Genes: kbl (D6029_08645, A0A3A5JU99)
  glycine + acetyl-CoA = (2S)-2-amino-3-oxobutanoate + CoA [RHEA:20736]

Pathway: L-threonine degradation via oxydo-reductase pathway (amino-acid degradation) in Buttiauxella izardii.
